Membrane Lipid Metabolism in Tenacibaculum maritimum NBRC 15946 NCIMB 2154
Subsystem of EMBL GEMs Tenacibaculum maritimum NBRC 15946 NCIMB 2154, a genome-scale metabolic model of Tenacibaculum maritimum NBRC 15946 NCIMB 2154. It holds 51 reactions and 24 genes.
The model file names no subsystems; reactions are grouped by the subsystem or pathway that their identifiers have in BiGG, VMH, KEGG or MetaCyc, so a group may be only a fragment of its pathway.

- Butanoyl-CoA + FAD <=> Crotonoyl-CoA + FADH2 in the cytosol. Acyl-CoA dehydrogenase (butanoyl-CoA) (EC 1.3.99.3), encoded by WP_024740446.1.
- (S)-3-Hydroxybutanoyl-CoA <=> Crotonoyl-CoA + H2O in the cytosol. 3-hydroxyacyl-CoA dehydratase (3-hydroxybutanoyl-CoA) (EC 4.2.1.55), encoded by WP_024740137.1 or WP_024741720.1 or WP_024742248.1.
- FAD + Hexanoyl-CoA (n-C6:0CoA) <=> FADH2 + Trans-Hex-2-enoyl-CoA in the cytosol. Acyl-CoA dehydrogenase (hexanoyl-CoA) (EC 1.3.99.3), encoded by WP_024740446.1.
- (S)-3-Hydroxyhexanoyl-CoA <=> H2O + Trans-Hex-2-enoyl-CoA in the cytosol. 3-hydroxyacyl-CoA dehydratase (3-hydroxyhexanoyl-CoA) (EC 4.2.1.74), encoded by WP_024740137.1 or WP_024741131.1 or WP_024741720.1 or WP_024742248.1.
- FAD + Octanoyl-CoA (n-C8:0CoA) <=> FADH2 + Trans-Oct-2-enoyl-CoA in the cytosol. Acyl-CoA dehydrogenase (octanoyl-CoA) (EC 1.3.99.3), encoded by WP_024740446.1.
- (S)-3-Hydroxyoctanoyl-CoA <=> H2O + Trans-Oct-2-enoyl-CoA in the cytosol. 3-hydroxyacyl-CoA dehydratase (3-hydroxyoctanoyl-CoA) (EC 4.2.1.74), encoded by WP_024740137.1 or WP_024741131.1 or WP_024741720.1 or WP_024742248.1.
- Dodecanoyl-CoA (n-C12:0CoA) + FAD => Trans-Dodec-2-enoyl-CoA + FADH2 in the cytosol. Acyl-CoA dehydrogenase (dodecanoyl-CoA) (EC 1.3.99.3), encoded by WP_024740446.1.
- (S)-3-Hydroxydodecanoyl-CoA <=> Trans-Dodec-2-enoyl-CoA + H2O in the cytosol. 3-hydroxyacyl-CoA dehydratase (3-hydroxydodecanoyl-CoA) (EC 4.2.1.74), encoded by WP_024740137.1 or WP_024741720.1 or WP_024742248.1.
- FAD + Tetradecanoyl-CoA (n-C14:0CoA) <=> FADH2 + Trans-Tetradec-2-enoyl-CoA in the cytosol. Acyl-CoA dehydrogenase (tetradecanoyl-CoA) (EC 1.3.99.3), encoded by WP_024740446.1.
- Tetradecenoyl-CoA (n-C14:1CoA) <=> Trans-Tetradec-2-enoyl-CoA in the cytosol. 3-cis-2-trans-enoyl-CoA isomerase (EC 5.3.3.8), encoded by WP_024740137.1 or WP_024741720.1.
- (S)-3-Hydroxytetradecanoyl-CoA <=> H2O + Trans-Tetradec-2-enoyl-CoA in the cytosol. 3-hydroxyacyl-CoA dehydratase (3-hydroxytetradecanoyl-CoA) (EC 4.2.1.74), encoded by WP_024740137.1 or WP_024741131.1 or WP_024741720.1 or WP_024742248.1.
- FAD + Stearoyl-CoA (n-C18:0CoA) <=> FADH2 + Trans-Octadec-2-enoyl-CoA in the cytosol. Acyl-CoA dehydrogenase (octadecanoyl-CoA), encoded by WP_024740446.1.
- Octadecenoyl-CoA (n-C18:1CoA) <=> Trans-Octadec-2-enoyl-CoA in the cytosol. 3-cis-2-trans-enoyl-CoA isomerase (EC 5.3.3.8), encoded by WP_024740137.1 or WP_024741720.1.
- (S)-3-Hydroxyoctadecanoyl-CoA <=> H2O + Trans-Octadec-2-enoyl-CoA in the cytosol. 3-hydroxyacyl-CoA dehydratase (3-hydroxyoctadecanoyl-CoA) (EC 4.2.1.134), encoded by WP_024740137.1 or WP_024741720.1.
- Hexadecenoyl-CoA (n-C16:1CoA) <=> Trans-Hexadec-2-enoyl-CoA in the cytosol. 3-cis-2-trans-enoyl-CoA isomerase (EC 5.3.3.8), encoded by WP_024740137.1 or WP_024741720.1.
- FAD + Palmitoyl-CoA (n-C16:0CoA) <=> FADH2 + Trans-Hexadec-2-enoyl-CoA in the cytosol. Acyl-CoA dehydrogenase (hexadecanoyl-CoA) (EC 1.3.99.3), encoded by WP_024740446.1.
- (S)-3-Hydroxyhexadecanoyl-CoA <=> H2O + Trans-Hexadec-2-enoyl-CoA in the cytosol. 3-hydroxyacyl-CoA dehydratase (3-hydroxyhexadecanoyl-CoA) (EC 4.2.1.74), encoded by WP_024740137.1 or WP_024741131.1 or WP_024741720.1 or WP_024742248.1.
- 2 Acetyl-CoA <=> Acetoacetyl-CoA + CoA in the cytosol. Acetyl-CoA C-acetyltransferase (EC 2.3.1.9), encoded by WP_024740750.1 or WP_024740986.1 or WP_024741372.1.
- Acetoacetyl-CoA + H+ + NADH <=> (S)-3-Hydroxybutanoyl-CoA + NAD+ in the cytosol. 3-hydroxyacyl-CoA dehydrogenase (acetoacetyl-CoA) (EC 1.1.1.35), encoded by WP_024740137.1 or WP_024740539.1.
- (S)-3-Hydroxybutanoyl-CoA + NAD+ => Acetoacetyl-CoA + H+ + NADH in the cytosol. 3-hydroxyacyl-CoA dehydrogenase (acetoacetyl-CoA) (EC 1.1.1.35), encoded by WP_024740137.1.
- Acetoacetyl-CoA + CoA => 2 Acetyl-CoA in the cytosol. 3-ketoacyl-CoA thiolase (EC 2.3.1.9), encoded by WP_024741372.1.
- Acetyl-CoA + Butanoyl-CoA <=> 3-Oxohexanoyl-CoA + CoA in the cytosol. Acetyl-CoA C-acyltransferase (butanoyl-CoA) (r) (EC 2.3.1.9), encoded by WP_024740750.1 or WP_024741372.1.
- 3-Oxohexanoyl-CoA + H+ + NADH <=> (S)-3-Hydroxyhexanoyl-CoA + NAD+ in the cytosol. 3-hydroxyacyl-CoA dehydrogenase (3-oxohexanoyl-CoA) (EC 1.1.1.35), encoded by WP_024740137.1 or WP_024740539.1 or WP_024740749.1.
- (S)-3-Hydroxyhexanoyl-CoA + NAD+ => 3-Oxohexanoyl-CoA + H+ + NADH in the cytosol. 3-hydroxyacyl-CoA dehydrogenase (3-oxohexanoyl-CoA) (EC 1.1.1.35), encoded by WP_024740137.1.
- Acetyl-CoA + Hexanoyl-CoA (n-C6:0CoA) <=> 3-Oxooctanoyl-CoA + CoA in the cytosol. Acetyl-CoA C-acyltransferase (hexanoyl-CoA) (r) (EC 2.3.1.9), encoded by WP_024740750.1 or WP_024741372.1.
- 3-Oxooctanoyl-CoA + H+ + NADH <=> (S)-3-Hydroxyoctanoyl-CoA + NAD+ in the cytosol. 3-hydroxyacyl-CoA dehydrogenase (3-oxooctanoyl-CoA) (EC 1.1.1.35), encoded by WP_024740137.1 or WP_024740539.1 or WP_024740749.1.
- (S)-3-Hydroxyoctanoyl-CoA + NAD+ => 3-Oxooctanoyl-CoA + H+ + NADH in the cytosol. 3-hydroxyacyl-CoA dehydrogenase (3-oxooctanoyl-CoA) (EC 1.1.1.35), encoded by WP_024740137.1.
- Acetyl-CoA + Octanoyl-CoA (n-C8:0CoA) <=> 3-Oxodecanoyl-CoA + CoA in the cytosol. Acetyl-CoA C-acyltransferase (octanoyl-CoA) (r) (EC 2.3.1.9), encoded by WP_024740750.1 or WP_024741372.1.
- 3-Oxodecanoyl-CoA + H+ + NADH <=> (S)-3-Hydroxydecanoyl-CoA + NAD+ in the cytosol. 3-hydroxyacyl-CoA dehydrogenase (3-oxodecanoyl-CoA) (EC 1.1.1.35), encoded by WP_024740137.1 or WP_024740539.1 or WP_024740749.1.
- (S)-3-Hydroxydecanoyl-CoA <=> Trans-Dec-2-enoyl-CoA + H2O in the cytosol. 3-hydroxyacyl-CoA dehydratase (3-hydroxydecanoyl-CoA) (EC 4.2.1.74), encoded by WP_024740137.1 or WP_024741131.1 or WP_024741720.1 or WP_024742248.1.
- Decanoyl-CoA (n-C10:0CoA) + FAD <=> Trans-Dec-2-enoyl-CoA + FADH2 in the cytosol. Acyl-CoA dehydrogenase (decanoyl-CoA) (EC 1.3.99.3), encoded by WP_024740446.1.
- (S)-3-Hydroxydecanoyl-CoA + NAD+ => 3-Oxodecanoyl-CoA + H+ + NADH in the cytosol. 3-hydroxyacyl-CoA dehydrogenase (3-oxodecanoyl-CoA) (EC 1.1.1.35), encoded by WP_024740137.1.
- Acetyl-CoA + Dodecanoyl-CoA (n-C12:0CoA) <=> 3-Oxotetradecanoyl-CoA + CoA in the cytosol. Acetyl-CoA C-acyltransferase (dodecanoyl-CoA) (r) (EC 2.3.1.9), encoded by WP_024740750.1 or WP_024741372.1.
- 3-Oxotetradecanoyl-CoA + H+ + NADH <=> (S)-3-Hydroxytetradecanoyl-CoA + NAD+ in the cytosol. 3-hydroxyacyl-CoA dehydrogenase (3-oxotetradecanoyl-CoA) (EC 1.1.1.35), encoded by WP_024740137.1 or WP_024740539.1 or WP_024740749.1.
- (S)-3-Hydroxytetradecanoyl-CoA + NAD+ => 3-Oxotetradecanoyl-CoA + H+ + NADH in the cytosol. 3-hydroxyacyl-CoA dehydrogenase (3-oxotetradecanoyl-CoA) (EC 1.1.1.35), encoded by WP_024740137.1.
- Acetyl-CoA + Tetradecanoyl-CoA (n-C14:0CoA) <=> 3-Oxohexadecanoyl-CoA + CoA in the cytosol. Acetyl-CoA C-acyltransferase (tetradecanoyl-CoA) (r) (EC 2.3.1.9), encoded by WP_024740750.1 or WP_024741372.1.
- 3-Oxohexadecanoyl-CoA + H+ + NADH <=> (S)-3-Hydroxyhexadecanoyl-CoA + NAD+ in the cytosol. 3-hydroxyacyl-CoA dehydrogenase (3-oxohexadecanoyl-CoA) (EC 1.1.1.35), encoded by WP_024740137.1 or WP_024740539.1 or WP_024740749.1.
- (S)-3-Hydroxyhexadecanoyl-CoA + NAD+ => 3-Oxohexadecanoyl-CoA + H+ + NADH in the cytosol. 3-hydroxyacyl-CoA dehydrogenase (3-oxohexadecanoyl-CoA) (EC 1.1.1.35), encoded by WP_024740137.1.
- 3-Oxooctadecanoyl-CoA + CoA <=> Acetyl-CoA + Palmitoyl-CoA (n-C16:0CoA) in the cytosol. Acetyl-CoA acyltransferase (hexadecanoyl-CoA), (r), encoded by WP_024741372.1.
- Acetyl-CoA + ATP + Bicarbonate => ADP + H+ + Malonyl-CoA + Phosphate in the cytosol. Acetyl-CoA carboxylase (EC 6.4.1.2), encoded by WP_024740018.1 and WP_024740019.1 and WP_024741837.1 and WP_024742184.1.
- Acyl carrier protein + Malonyl-CoA <=> CoA + Malonyl-[acyl-carrier protein] in the cytosol. Malonyl-CoA-ACP transacylase (EC 2.3.1.86), encoded by WP_024741362.1 or (WP_024740040.1 and WP_024741362.1).
- Acetyl-ACP + H+ + Malonyl-[acyl-carrier protein] => Acyl carrier protein + Acetoacetyl-ACP + CO2 in the cytosol. Beta-ketoacyl-ACP synthase (EC 2.3.1.86), encoded by WP_024740020.1 or WP_024740041.1 or WP_024741044.1 or (WP_024740041.1 and WP_024741652.1).
- Acyl carrier protein + Acetyl-CoA <=> Acetyl-ACP + CoA in the cytosol. Acetyl-CoA ACP transacylase (EC 2.3.1.86), encoded by WP_024740020.1 or WP_024740041.1 or WP_024741044.1 or WP_024741652.1 or WP_024741859.1 or (WP_024740040.1 and WP_024741859.1).
- Acetyl-CoA + H+ + Malonyl-[acyl-carrier protein] => Acetoacetyl-ACP + CO2 + CoA in the cytosol. Beta-ketoacyl-ACP synthase (2) (EC 2.3.1.180), encoded by WP_024740020.1 or WP_024740041.1 or WP_024741859.1 or (WP_024740041.1 and WP_024741652.1).
- Dodecanoyl-ACP (n-C12:0ACP) + 2 H+ + Malonyl-[acyl-carrier protein] + NADPH => (R)-3-Hydroxytetradecanoyl-[acyl-carrier protein] + Acyl carrier protein + CO2 + NADP+ in the cytosol. 3-hydroxy-myristoyl-ACP synthesis, encoded by (WP_024740041.1 and WP_024740654.1) or (WP_024740041.1 and WP_024740461.1 and WP_024741652.1) or (WP_024740041.1 and WP_024740702.1 and WP_024741652.1).
- H+ + Malonyl-[acyl-carrier protein] => Acetyl-ACP + CO2 in the cytosol. Malonyl-ACP decarboxylase (EC 4.1.1.87), encoded by WP_024740020.1 or WP_024740041.1.
- 3-Oxododecanoyl-CoA + CoA => Acetyl-CoA + Decanoyl-CoA (n-C10:0CoA) in the cytosol. Acetyl-CoA C-acyltransferase (decanoyl-CoA) (r) (EC 2.3.1.9), encoded by WP_024740750.1 or WP_024741372.1.
- 3-Oxododecanoyl-CoA + H+ + NADH <=> (S)-3-Hydroxydodecanoyl-CoA + NAD+ in the cytosol. 3-hydroxyacyl-CoA dehydrogenase (3-oxododecanoyl-CoA) (EC 1.1.1.35), encoded by WP_024740137.1 or WP_024740539.1 or WP_024740749.1.
- (S)-3-Hydroxydodecanoyl-CoA + NAD+ => 3-Oxododecanoyl-CoA + H+ + NADH in the cytosol. 3-hydroxyacyl-CoA dehydrogenase (3-oxododecanoyl-CoA) (EC 1.1.1.35), encoded by WP_024740137.1.
- 3-Oxooctadecanoyl-CoA + H+ + NADH <=> (S)-3-Hydroxyoctadecanoyl-CoA + NAD+ in the cytosol. 3-hydroxyacyl-CoA dehydrogenase (3-oxooctadecanoyl-CoA), peroxisomal (EC 1.1.1.35), encoded by WP_024740137.1 or WP_024740539.1.
- (S)-3-Hydroxyoctadecanoyl-CoA + NAD+ => 3-Oxooctadecanoyl-CoA + H+ + NADH in the cytosol. 3-hydroxyacyl-CoA dehydrogenase (3-oxooctadecanoyl-CoA) (EC 1.1.1.35), encoded by WP_024740137.1.